Cell surface interactions at the vascular wall

Organism: Gallus gallus
Source: Reactome R-GGA-202733; GO: leukocyte migration (GO:0050900)

Inferred computationally, by protein orthology, from the curated human pathway; names of forms and residue numbers follow that pathway's proteins.

Part of: Hemostasis
Sub-pathways:
- Tie2 Signaling
- Basigin interactions
- PECAM1 interactions

Evidence (PubMed): 8578462, 16115029, 11282294, 10798271, 17525755, 14615387

Steps, following the curated links (steps without a link are placed after those that make their inputs):

1. JAM2 binds JAM3
Reaction: JAM2 + JAM3 -> JAM2:JAM3
Location: plasma membrane
Where:
  JAM2:JAM3 = complex of JAM2, JAM3
Evidence (PubMed): 17525755, 16297198
Leads to: step 2

2. Integrin alpha4beta1 binds JAM2:JAM3
Reaction: JAM2:JAM3 + ITGA4:ITGB1 -> integrin alpha4beta1:JAM2:JAM3
Location: plasma membrane
Negative regulators: ITGA4:ITGB1:natalizumab
Where:
  ITGA4:ITGB1 = complex of ITGB1, ITGA4
  integrin alpha4beta1:JAM2:JAM3 = complex of JAM2:JAM3, ITGA4:ITGB1
  ITGA4:ITGB1:natalizumab = complex of AN100226 (6591), ITGA4:ITGB1
Evidence (PubMed): 12070135, 17525755

3. Heterodimerization of CEACAMs
Reaction: 2 CEACAM1 (OBSCN) -> CEACAM heterodimer
Location: plasma membrane
Where:
  CEACAM heterodimer = complex of 2 CEACAM1 (OBSCN)
Evidence (PubMed): 17167768

4. Integrin alpha5beta1 binds FN1 dimer
Reaction: Integrin alpha5beta1 [plasma membrane] + FN1 dimer [extracellular region] + Mn2+ [extracellular region] -> Integrin alpha5beta1:FN1 dimer [plasma membrane]
Activators (+): CEACAM heterodimer [plasma membrane]
Where:
  Integrin alpha5beta1 = complex of ITGA5(42-894), ITGB1
  FN1 dimer = complex of 2 FN1(32-2477)
  Integrin alpha5beta1:FN1 dimer = complex of Integrin alpha5beta1, FN1 dimer, Mn2+
Evidence (PubMed): 8565074, 15721307, 1677003, 10801899, 1532572, 8314844, 7587632, 16258728, 17167768, 19285555, 7626807, 9159220, 2380248, 20690820, 12415008
Follows, from another pathway: FN1 dimerizes (in Fibronectin matrix formation)
Leads on, in another pathway, to: FN1 aggregation (in Fibronectin matrix formation)

5. JAM3 dimerises
Reaction: 2 JAM3 -> JAM3 dimer
Location: plasma membrane
Where:
  JAM3 dimer = complex of 2 JAM3
Evidence (PubMed): 17525755, 17099249

6. TNFRSF10D binds TNFRSF10A or TNFRSF10B
Reaction: 2 LOC378902(56-386) + LOC378902(24-468) -> DR4,5:DcR2
Location: plasma membrane
Where:
  DR4,5:DcR2 = any of TNFRSF10A:TNFRSF10D, TNFRSF10B:TNFRSF10D
  TNFRSF10A:TNFRSF10D = complex of LOC378902(56-386), LOC378902(24-468)
  TNFRSF10B:TNFRSF10D = complex of LOC378902(56-440), LOC378902(56-386)
Evidence (PubMed): 9242610, 24764293

7. CD74 binds MIF
Reaction: MIF trimer [extracellular region] + CD74 trimer [plasma membrane] -> MIF trimer:CD74 trimer [plasma membrane]
Where:
  MIF trimer = complex of 3 MIF
  CD74 trimer = complex of 3 CD74
  MIF trimer:CD74 trimer = complex of MIF trimer, CD74 trimer
Evidence (PubMed): 22959722, 19326434, 12782713, 11032394, 16484589, 11089976, 9034724, 17435771, 22014447, 12525254, 15576336, 13947220, 22110378, 12796500

8. CXADR binds to AMICA1
Reaction: TSTD1 + MPZL2 -> CXADR bound to JAML
Location: plasma membrane
Where:
  CXADR bound to JAML = complex of TSTD1, MPZL2
Evidence (PubMed): 15800062, 16904340

9. CD47 binds SIRP
Reaction: CD47-binding SIRPs + CD47 -> CD47-binding SIRPs:CD47
Location: plasma membrane
Where:
  CD47-binding SIRPs = any of Homologues of SIRPG, TPPNR1L(31-504)
  Homologues of SIRPG = any of LOC771545(29-387), TPPNR1L(29-387), SIRPA(29-387)
  CD47-binding SIRPs:CD47 = complex of CD47-binding SIRPs, CD47
Evidence (PubMed): 16691243

10. CD58 binds CD2
Reaction: LOC100857714 + CD2 -> CD58:CD2
Location: plasma membrane
Where:
  CD58:CD2 = complex of LOC100857714, CD2
Evidence (PubMed): 14529530, 17172599

11. MERTK receptor binds ligands (Gas6 or Protein S)
Reaction: TAM receptor ligands [extracellular region] + MERTK [plasma membrane] -> MERTK:MERKT ligands [plasma membrane]
Where:
  TAM receptor ligands = any of 11xCbxE-GAS6(39-678), 11xCbxE-PROS1
  11xCbxE-GAS6(39-678): with L-gamma-carboxyglutamic acid at 54, L-gamma-carboxyglutamic acid at 55, L-gamma-carboxyglutamic acid at 62, L-gamma-carboxyglutamic acid at 64, L-gamma-carboxyglutamic acid at 67, L-gamma-carboxyglutamic acid at 68, L-gamma-carboxyglutamic acid at 73, L-gamma-carboxyglutamic acid at 74, L-gamma-carboxyglutamic acid at 77, L-gamma-carboxyglutamic acid at 80, L-gamma-carboxyglutamic acid at 84
  11xCbxE-PROS1: with L-gamma-carboxyglutamic acid at 77, L-gamma-carboxyglutamic acid at 73, L-gamma-carboxyglutamic acid at 70, L-gamma-carboxyglutamic acid at 67, L-gamma-carboxyglutamic acid at 66, L-gamma-carboxyglutamic acid at 61, L-gamma-carboxyglutamic acid at 60, L-gamma-carboxyglutamic acid at 57, L-gamma-carboxyglutamic acid at 55, L-gamma-carboxyglutamic acid at 48, L-gamma-carboxyglutamic acid at 47
  MERTK:MERKT ligands = complex of TAM receptor ligands, MERTK
Evidence (PubMed): 16737840, 17442946, 17064312

12. Integrin alphaXbeta2 binds JAM3
Reaction: ITGAX:ITGB2 + JAM3 -> Integrin alphaXbeta2:JAM3
Location: plasma membrane
Where:
  ITGAX:ITGB2 = complex of ITGAD(20-1163), ITGB2
  Integrin alphaXbeta2:JAM3 = complex of ITGAX:ITGB2, JAM3
Evidence (PubMed): 12208882, 17525755, 17625065

13. JAM2 dimerises
Reaction: 2 JAM2 -> JAM2 dimer
Location: plasma membrane
Where:
  JAM2 dimer = complex of 2 JAM2
Evidence (PubMed): 17525755

14. EPCAM binds itself to form homotypic cell adhesion
Reaction: 2 EPCAM -> EPCAM dimer
Location: plasma membrane
Where:
  EPCAM dimer = complex of 2 EPCAM
Evidence (PubMed): 10606205, 8163559, 17600130, 9382878

15. F11R dimerises
Reaction: 2 A0A8V1AKK7 -> F11R dimer
Location: plasma membrane
Where:
  F11R dimer = complex of 2 A0A8V1AKK7
Evidence (PubMed): 17615384, 17505016, 17525755, 16783819

16. PSGs bind proteoglycans and TGF-beta1
Reaction: PSGs [extracellular region] + Proteoglycans,TGFB1 [plasma membrane] -> PSGs:Proteoglycan,TGFB1 [plasma membrane]
Where:
  PSGs = any of PSG1 (OBSCN), PSG3 (OBSCN), PSG6 (OBSCN), PSG8 (OBSCN)
  Proteoglycans,TGFB1 = any of GPC1, Syndecans1-4
  Syndecans1-4 = any of HS(1)-SDC1, HS(1)-SDC2, HS(1)-SDC3, HS(1)-SDC4
  HS(1)-SDC1: with O-xylosyl-L-serine
  HS(1)-SDC2: with O-xylosyl-L-serine
  HS(1)-SDC3: with O-xylosyl-L-serine
  HS(1)-SDC4: with O-xylosyl-L-serine
  PSGs:Proteoglycan,TGFB1 = complex of PSGs, Proteoglycans,TGFB1
Evidence (PubMed): 16885531, 25023693, 1690992, 20335639, 21193412, 23945545

17. CD48 binds CD244
Reaction: LOC396098 + CD244 -> CD48:CD244
Location: plasma membrane
Where:
  CD48:CD244 = complex of LOC396098, CD244
Evidence (PubMed): 10764623, 16585556

18. Integrin alphaMbeta2 (MAC1) binds JAM3
Reaction: Integrin alphaMbeta2 + JAM3 -> Integrin alphaMbeta2:JAM3
Location: plasma membrane
Where:
  Integrin alphaMbeta2 = complex of ITGB2, ITGAD(17-1152)
  Integrin alphaMbeta2:JAM3 = complex of Integrin alphaMbeta2, JAM3
Evidence (PubMed): 17379836, 17525755

19. CD84 homodimerises
Reaction: 2 CD48(22-345) -> CD84 dimer
Location: plasma membrane
Where:
  CD84 dimer = complex of 2 CD48(22-345)
Evidence (PubMed): 17563375, 11564780

20. E-selectin binds E-selectin ligand
Reaction: SELE + 2 CD44 -> 2xSELE ligands:SELE
Location: plasma membrane
Where:
  2xSELE ligands:SELE = complex of SELE, 2 CD44
Evidence (PubMed): 12763924, 11402070, 7509040, 21659548, 7538120, 8786319

21. ITGA4:ITGB1 binds natalizumab
Reaction: AN100226 (6591) [extracellular region] + ITGA4:ITGB1 [plasma membrane] -> ITGA4:ITGB1:natalizumab [plasma membrane]
Evidence (PubMed): 15293871, 15851719

Participating genes (sub-pathways included) (75): 6591, A0A8V1AKK7, ANGPT1, ANGPT2, ANGPT4, BSG, CAV1, CD2, CD244, CD44, CD47, CD48, CD74, DOK2, EPCAM, FN1, FYN, GAS6, GPC1, GRB14, GRB2, GRB7, HRAS, INPP5D, ITGA3, ITGA4, ITGA5, ITGA6, ITGAD, ITGAV, ITGB1, ITGB2, ITGB3, JAM2, JAM3, LCK, LOC100857714, LOC378902, LOC396098, LOC771545, LYN, MERTK, MIF, MMP1, MPZL2, NRAS, OBSCN, PECAM1, PIK3CA, PIK3R1, PIK3R2, PLCG1, PPIA, PPIL2, PROS1, PTPN11, PTPN6, RCJMB04_1m2, ROBO1, SDC1, SDC2, SDC3, SDC4, SELE, SHC1, SIRPA, SLC16A1, SLC16A3, SLC16A8, SOS1, SRC, TEK, TPPNR1L, TSTD1, YES1